Organism: Malassezia globosa CBS 7966. Proteins placed by automatic annotation (unreviewed entries).

Member: ribonucleoside-diphosphate reductase (EC 1.17.4.1). Genes: MGL_1749 (A8Q183)
  a 2'-deoxyribonucleoside 5'-diphosphate + [thioredoxin]-disulfide + H2O = a ribonucleoside 5'-diphosphate + [thioredoxin]-dithiol [RHEA:23252]

Pathway: DNA replication (genetic information processing) in Malassezia globosa CBS 7966.
